MapMan bin: Multi-process regulation > ROP-GTPase regulatory system > interactive protein kinase of ROP-GTPase activity (RBK/RRK)
Species: Cucumis sativus
Database: MapMan bin assignment (MapMan store resource 536)
Identifier: 27.5.7
Parent bin: Multi-process regulation > ROP-GTPase regulatory system

Genes assigned to this bin (6):
csav3_1g031700, csav3_6g005570, csav3_3g006920, csav3_2g008240, csav3_4g017650, csav3_2g004830
